Drug metabolism - other enzymes in Pasteurella canis
Subsystem of 753.27 (emmamglass/PATHGENN), a genome-scale metabolic model of Pasteurella canis. It holds 9 reactions and 8 genes.
The model file names no subsystems; reactions are grouped by the subsystem or pathway that their identifiers have in BiGG, VMH, KEGG or MetaCyc, so a group may be only a fragment of its pathway.
Gene identifiers with a prefix, such as dau:Daud_2046, appear to be sequence matches in KEGG and can belong to other species.

1. 5'-deoxy-5-fluorocytidine aminohydrolase, EC 3.5.4.5
   5'-Deoxy-5-fluorocytidine + H2O + H+ <-> Doxifluridine + NH3  (cytosol)
   Genes: dau:Daud_2046 or pdag:4362423_00940

2. 6-Methylthiopurine 5'-Monophosphate Ribonucleotide:Diphosphate Phospho-D-Ribosyltransferase, EC 2.4.2.8
   6-Methylmercaptopurine + PRPP <-> 6-Methylthioinosine-5'-monophosphate + PPi + H+  (cytosol)
   Genes: pmu:PM0121

3. 6-Thioinosine 5'-Monophosphate:Diphosphate Phospho-D-Ribosyltransferase, EC 2.4.2.8
   Mercaptopurine + PRPP <-> 6-Thioinosine 5'-monophosphate + PPi + H+  (cytosol)
   Genes: pmu:PM0121

4. 6-thioinosine 5'-monophosphate:NAD+ oxidoreductase, EC 1.1.1.205
   H2O + NAD + 6-Thioinosine 5'-monophosphate <-> 6-Thioxanthine 5'-monophosphate + NADH + H+  (cytosol)
   Genes: mgra:A4G16_03970

5. 6-Thioxanthine 5'-Monophosphate:L-Glutamine Amido-Ligase (Amp-Forming), EC 6.3.5.2
   H2O + ATP + L-Glutamine + 6-Thioxanthine 5'-monophosphate <-> 6-Thioguanosine monophosphate + PPi + AMP + L-Glutamate + 3 H+  (cytosol)
   Genes: pdag:4362423_00274

6. 6-Thioguanosine Monophosphate:Diphosphate Phospho-D-Ribosyltransferase, EC 2.4.2.8
   Thioguanine + PRPP <-> 6-Thioguanosine monophosphate + PPi + H+  (cytosol)
   Genes: pmu:PM0121

7. 5-fluorouridine:phosphate alpha-D-ribosyltransferase, EC 2.4.2.3
   5-FU + Ribose 1-phosphate -> 5-Fluorouridine + Phosphate  (cytosol)
   Genes: pdag:4362423_01719

8. ATP:5-fluorouridine 5'-phosphotransferase, EC 2.7.1.48
   ATP + 5-Fluorouridine <-> 5-Fluorouridine monophosphate + ADP + H+  (cytosol)
   Genes: pmu:PM0952

9. ATP:5-fluorodeoxyuridine 5'-phosphotransferase, EC 2.7.1.21
   Floxuridine + ATP <-> 5-Fluorodeoxyuridine monophosphate + ADP + H+  (cytosol)
   Genes: pmu:PM1236